A KEGG organism pathway
Organism: Remersonia thermophila (Eukaryotes > Fungi > Ascomycetes > Sordariomycetes)
Genes are placed on KEGG's reference pathway by orthology. The organism may not use every step.

Reactions:
Selenate => Adenylyl selenate. ATP + Selenate <=> Diphosphate + Adenylyl selenate (R04929, EC 2.7.7.4). Catalysed by sulfate adenylyltransferase: VTJ83DRAFT_1622 (98122446).
Se-Methyl-L-selenocysteine => Methaneselenol. Se-Methyl-L-selenocysteine + H2O <=> Pyruvate + Ammonia + Methaneselenol (R09366, EC 4.4.1.1). Catalysed by cystathionine gamma-lyase: VTJ83DRAFT_2273 (98123169).
L-Selenocysteine => L-Selenocystathionine. O-Phosphorylhomoserine + L-Selenocysteine <=> L-Selenocystathionine + Orthophosphate (R04944, EC 2.5.1.48). Catalysed by cystathionine gamma-synthase: VTJ83DRAFT_2407 (98123318), VTJ83DRAFT_3011 (98123990).
L-Selenocystathionine => Selenohomocysteine. L-Selenocystathionine + H2O <=> Selenohomocysteine + Ammonia + Pyruvate (R04941, EC 4.4.1.13). Catalysed by cysteine-S-conjugate beta-lyase: VTJ83DRAFT_5043 (98126244).
Selenohomocysteine => L-Selenomethionine. Selenohomocysteine + 5-Methyltetrahydropteroyltri-L-glutamate <=> L-Selenomethionine + Tetrahydropteroyltri-L-glutamate (R09365, EC 2.1.1.14). Catalysed by 5-methyltetrahydropteroyltriglutamate--homocysteine methyltransferase: VTJ83DRAFT_2566 (98123494).
L-Selenomethionine => Methaneselenol. L-Selenomethionine + H2O <=> Methaneselenol + Ammonia + 2-Oxobutanoate (R04770, EC 4.4.1.1). Catalysed by cystathionine gamma-lyase: VTJ83DRAFT_2273.
L-Selenomethionine => Selenomethionyl-tRNA(Met). ATP + L-Selenomethionine + tRNA(Met) <=> AMP + Diphosphate + Selenomethionyl-tRNA(Met) (R04773, EC 6.1.1.10). Catalysed by methionyl-tRNA synthetase: VTJ83DRAFT_3464 (98124489), VTJ83DRAFT_861 (98129195).
L-Selenocysteine => L-Selenocystathionine. O-Succinyl-L-homoserine + L-Selenocysteine <=> L-Selenocystathionine + Succinate (R04946, EC 2.5.1.48). Catalysed by cystathionine gamma-synthase: VTJ83DRAFT_2407, VTJ83DRAFT_3011.
Selenite => Hydrogen selenide. Hydrogen selenide + 3 NADP+ + 3 H2O <=> Selenite + 3 NADPH + 5 H+ (R03596, EC 1.8.1.9). Catalysed by thioredoxin reductase (NADPH): VTJ83DRAFT_338 (98124395).
Methylselenic acid => Methaneselenol. 2 NADPH + 2 H+ + Methylselenic acid <=> 2 NADP+ + 2 H2O + Methaneselenol (R09372, EC 1.8.1.9). Catalysed by thioredoxin reductase (NADPH): VTJ83DRAFT_338.

Name of this pathway: Selenocompound metabolism - Remersonia thermophila
KEGG pathway rthe00450
Class: Metabolism > Metabolism of other amino acids
